Organism: Brevibacterium mcbrellneri ATCC 49030. Proteins placed by automatic annotation (unreviewed entries).

Sub-pathway: IMP from 5-formamido-1-(5-phospho-D-ribosyl)imidazole-4-carboxamide
Step 1 of 1: IMP cyclohydrolase (EC 3.5.4.10); phosphoribosylaminoimidazolecarboxamide formyltransferase (EC 2.1.2.3). Genes: purH (HMPREF0183_2346, D4YQY6)
  IMP + H2O = 5-formamido-1-(5-phospho-D-ribosyl)imidazole-4-carboxamide [RHEA:18445]
  (6R)-10-formyltetrahydrofolate + 5-amino-1-(5-phospho-beta-D-ribosyl)imidazole-4-carboxamide = 5-formamido-1-(5-phospho-D-ribosyl)imidazole-4-carboxamide + (6S)-5,6,7,8-tetrahydrofolate [RHEA:22192]

Sub-pathway: N(1)-(5-phospho-D-ribosyl)glycinamide from 5-phospho-alpha-D-ribose 1-diphosphate
Step 1 of 2: amidophosphoribosyltransferase (EC 2.4.2.14). Genes: purF (HMPREF0183_1364, D4YN55)
  5-phospho-beta-D-ribosylamine + L-glutamate + diphosphate = 5-phospho-alpha-D-ribose 1-diphosphate + L-glutamine + H2O [RHEA:14905]

Sub-pathway: N(2)-formyl-N(1)-(5-phospho-D-ribosyl)glycinamide from N(1)-(5-phospho-D-ribosyl)glycinamide (10-formyl THF route)
Step 1 of 1: phosphoribosylglycinamide formyltransferase 1 (EC 2.1.2.2). Genes: purN (HMPREF0183_2347, D4YQY7)
  N(1)-(5-phospho-beta-D-ribosyl)glycinamide + (6R)-10-formyltetrahydrofolate = N(2)-formyl-N(1)-(5-phospho-beta-D-ribosyl)glycinamide + (6S)-5,6,7,8-tetrahydrofolate + H(+) [RHEA:15053]

Sub-pathway: 5-amino-1-(5-phospho-D-ribosyl)imidazole from N(2)-formyl-N(1)-(5-phospho-D-ribosyl)glycinamide
Step 1 of 2: phosphoribosylformylglycinamidine synthase (EC 6.3.5.3). Genes: purS (HMPREF0183_1377, D4YN67), purL (HMPREF0183_1387, D4YN77)
  N(2)-formyl-N(1)-(5-phospho-beta-D-ribosyl)glycinamide + L-glutamine + ATP + H2O = 2-formamido-N(1)-(5-O-phospho-beta-D-ribosyl)acetamidine + L-glutamate + ADP + phosphate + H(+) [RHEA:17129]
Step 1 of 2: phosphoribosylformylglycinamidine synthase (EC 6.3.5.3); glutaminase (EC 3.5.1.2). Genes: purQ (HMPREF0183_1378, D4YN68)
  N(2)-formyl-N(1)-(5-phospho-beta-D-ribosyl)glycinamide + L-glutamine + ATP + H2O = 2-formamido-N(1)-(5-O-phospho-beta-D-ribosyl)acetamidine + L-glutamate + ADP + phosphate + H(+) [RHEA:17129]
  L-glutamine + H2O = L-glutamate + NH4(+) [RHEA:15889]
Step 2 of 2: phosphoribosylformylglycinamidine cyclo-ligase (EC 6.3.3.1). Genes: purM (HMPREF0183_1363, D4YN54)
  2-formamido-N(1)-(5-O-phospho-beta-D-ribosyl)acetamidine + ATP = 5-amino-1-(5-phospho-beta-D-ribosyl)imidazole + ADP + phosphate + H(+) [RHEA:23032]

Sub-pathway: 5-amino-1-(5-phospho-D-ribosyl)imidazole-4-carboxylate from 5-amino-1-(5-phospho-D-ribosyl)imidazole (N5-CAIR route)
Step 1 of 2: 5-(carboxyamino)imidazole ribonucleotide synthase (EC 6.3.4.18). Genes: purK (HMPREF0183_1522, D4YNL2)
  5-amino-1-(5-phospho-beta-D-ribosyl)imidazole + hydrogencarbonate + ATP = 5-carboxyamino-1-(5-phospho-D-ribosyl)imidazole + ADP + phosphate + 2 H(+) [RHEA:19317]
Step 2 of 2: 5-(carboxyamino)imidazole ribonucleotide mutase (EC 5.4.99.18). Genes: purE (HMPREF0183_1521, D4YNL1)
  5-carboxyamino-1-(5-phospho-D-ribosyl)imidazole + H(+) = 5-amino-1-(5-phospho-D-ribosyl)imidazole-4-carboxylate [RHEA:13193]

Sub-pathway: 5-amino-1-(5-phospho-D-ribosyl)imidazole-4-carboxamide from 5-amino-1-(5-phospho-D-ribosyl)imidazole-4-carboxylate
Step 1 of 2: phosphoribosylaminoimidazolesuccinocarboxamide synthase (EC 6.3.2.6); phosphoribosylamine--glycine ligase (EC 6.3.4.13). Genes: purC (HMPREF0183_1369, D4YN60)
  5-amino-1-(5-phospho-D-ribosyl)imidazole-4-carboxylate + L-aspartate + ATP = (2S)-2-[5-amino-1-(5-phospho-beta-D-ribosyl)imidazole-4-carboxamido]succinate + ADP + phosphate + 2 H(+) [RHEA:22628]
  5-phospho-beta-D-ribosylamine + glycine + ATP = N(1)-(5-phospho-beta-D-ribosyl)glycinamide + ADP + phosphate + H(+) [RHEA:17453]

Pathway: IMP biosynthesis via de novo pathway (purine metabolism) in Brevibacterium mcbrellneri ATCC 49030.
